One subsystem of EMBL GEMs Pantoea ananatis LMG 20103, a genome-scale metabolic model of Pantoea ananatis LMG 20103: 11 reactions and 6 genes.
The model file names no subsystems; reactions are grouped by the subsystem or pathway that their identifiers have in BiGG, VMH, KEGG or MetaCyc, so a group may be only a fragment of its pathway.

reaction | equation | compartment | EC | gene rule | PMID
4-(2-Aminoethyl)-1,2-benzenediol:oxygen oxidoreductase(deaminating)(flavin-containing) | Dopamine + H2O + O2 => 3,4-Dihydroxyphenylacetaldehyde + Hydrogen peroxide + Ammonium | periplasm | 1.4.99.4 | - | -
Allantoinase | Allantoin + H2O => Allantoate + H+ | cytosol | 3.5.2.5 | WP_013027352.1 or WP_014606528.1 | -
Cyanate aminohydrolase | Cyanate + 3 H+ + Bicarbonate => 2 CO2 + Ammonium | cytosol | 4.2.1.104 | - | -
Carboxylic acid dissociation | CO2 + H2O <=> Carbonic acid | cytosol | - | WP_013027313.1 | -
Nitrous oxide reductase (nadh) | H+ + Nitrous oxide + Nicotinamide adenine dinucleotide - reduced => H2O + Nicotinamide adenine dinucleotide + Nitrogen | cytosol | 1.7.99.6 | - | -
Nitric oxide dioxygenase | Nicotinamide adenine dinucleotide - reduced + 2 Nitric oxide + 2 O2 => H+ + Nicotinamide adenine dinucleotide + 2 Nitrate | cytosol | 1.14.12.17 | WP_013026753.1 | -
Ferredoxin-nitrate reductase | 2 H+ + Nitrate + 2 Reduced ferredoxin => H2O + Nitrite + 2 Oxidized ferredoxin | cytosol | 1.7.7.2 | WP_013025545.1 | -
Nitric oxide dioxygenase | Nicotinamide adenine dinucleotide phosphate - reduced + 2 Nitric oxide + 2 O2 => H+ + Nicotinamide adenine dinucleotide phosphate + 2 Nitrate | cytosol | 1.14.12.17 | WP_013026753.1 | -
Phenethylamine oxidase | H2O + O2 + Phenethylamine => Hydrogen peroxide + Ammonium + Phenylacetaldehyde | periplasm | 1.4.3.6 | - | -
Tyramine:oxygen oxidoreductase(deaminating)(flavin-containing) (periplasm) | H2O + O2 + Tyramine => 4-Hydroxyphenylacetaldehyde + Hydrogen peroxide + Ammonium | periplasm | 1.4.99.4 | - | -
Ureidoglycolate hydrolase | 2 H+ + H2O + (-)-Ureidoglycolate => CO2 + Glyoxylate + 2 Ammonium | cytosol | 3.5.3.19 | WP_014592995.1 | -

Genes: WP_013027352.1, WP_014606528.1, WP_013027313.1, WP_013025545.1, WP_013026753.1, WP_014592995.1

Subsystem: Nitrogen metabolism